A KEGG organism pathway
Organism: Laribacter hongkongensis (Prokaryotes > Bacteria > Betaproteobacteria > Laribacter)
Projected from a reference pathway through KEGG orthologs, so not all of it need apply to this organism.
Only part of this genome's gene assignments is listed here.

Reaction sequence 1:
1. L-Serine <=> O-Acetyl-L-serine. L-Serine + Acetyl-CoA <=> O-Acetyl-L-serine + CoA (R00586, EC 2.3.1.30). Catalysed by serine O-acetyltransferase: cysE (LHK_00103).
2. O-Acetyl-L-serine + Hydrogen sulfide => L-Cysteine. O-Acetyl-L-serine + Hydrogen sulfide <=> L-Cysteine + Acetate (R00897, EC 2.5.1.47). Catalysed by cysteine synthase: LHK_00971.

Reaction sequence 2 (genes listed for only part of it):
1. L-Aspartate => 4-Phospho-L-aspartate. ATP + L-Aspartate <=> ADP + 4-Phospho-L-aspartate (R00480, EC 2.7.2.4). Catalysed by aspartate kinase: LHK_00806.
2. 4-Phospho-L-aspartate => L-Aspartate 4-semialdehyde. L-Aspartate 4-semialdehyde + Orthophosphate + NADP+ <=> 4-Phospho-L-aspartate + NADPH + H+ (R02291, EC 1.2.1.11). Catalysed by aspartate-semialdehyde dehydrogenase: LHK_01243.
3. L-Aspartate 4-semialdehyde <=> L-Homoserine. L-Homoserine + NAD+ <=> L-Aspartate 4-semialdehyde + NADH + H+ (R01773, EC 1.1.1.3). Catalysed by homoserine dehydrogenase: metL (LHK_00589). Alternatively: L-Homoserine + NADP+ <=> L-Aspartate 4-semialdehyde + NADPH + H+ (R01775, EC 1.1.1.3). Catalysed by homoserine dehydrogenase: metL.
4. L-Homoserine <=> O-Succinyl-L-homoserine. Succinyl-CoA + L-Homoserine <=> CoA + O-Succinyl-L-homoserine (R01777, EC 2.3.1.46). Catalysed by homoserine O-acetyltransferase/O-succinyltransferase: metX (LHK_02961).
5. O-Succinyl-L-homoserine => L-Cystathionine. Reaction R03260.
6. From the product of step 3: L-Homoserine => O-Phospho-L-homoserine. Reaction R01771.
7. O-Phospho-L-homoserine => L-Cystathionine. Reaction R13363.
8. L-Cystathionine => L-Homocysteine. Reaction R01286.
9. L-Homocysteine => L-Methionine. 5-Methyltetrahydrofolate + L-Homocysteine <=> Tetrahydrofolate + L-Methionine (R00946, EC 2.1.1.13). Catalysed by 5-methyltetrahydrofolate--homocysteine methyltransferase: metH (LHK_00107). Alternatively: 5-Methyltetrahydropteroyltri-L-glutamate + L-Homocysteine <=> Tetrahydropteroyltri-L-glutamate + L-Methionine (R04405, EC 2.1.1.14). Catalysed by 5-methyltetrahydropteroyltriglutamate--homocysteine methyltransferase: LHK_00469.

Reaction sequence 3 (genes listed for only part of it):
1. L-Methionine => S-Adenosyl-L-methionine. Orthophosphate + Diphosphate + S-Adenosyl-L-methionine <=> ATP + L-Methionine + H2O (R00177, EC 2.5.1.6). Catalysed by S-adenosylmethionine synthetase: metK (LHK_00579).
2. S-Adenosyl-L-methionine => S-Adenosyl-L-homocysteine. S-Adenosyl-L-methionine + DNA cytosine <=> S-Adenosyl-L-homocysteine + 5-Methylcytosine in DNA (R04858, EC 2.1.1.37). Catalysed by DNA (cytosine-5)-methyltransferase 1: LHK_03244.
3. S-Adenosyl-L-homocysteine => L-Homocysteine. S-Adenosyl-L-homocysteine + H2O <=> Adenosine + L-Homocysteine (R00192, EC 3.13.2.1). Catalysed by adenosylhomocysteinase: sahH (LHK_00674).
4. L-Serine + L-Homocysteine => L-Cystathionine. Reaction R01290.

Further reactions:
* S-Adenosylmethioninamine => 5'-Methylthioadenosine. S-Adenosylmethioninamine + Putrescine <=> 5'-Methylthioadenosine + Spermidine (R01920, EC 2.5.1.16). Catalysed by spermidine synthase: speE (LHK_02683).
* 5'-Methylthioadenosine => S-Methyl-5-thio-D-ribose 1-phosphate. 5'-Methylthioadenosine + Orthophosphate <=> Adenine + S-Methyl-5-thio-D-ribose 1-phosphate (R01402, EC 2.4.2.28). Catalysed by purine-nucleoside/S-methyl-5'-thioadenosine phosphorylase / adenosine deaminase: LHK_02221.
* L-Cystathionine <=> L-Cysteine. L-Cystathionine + H2O <=> L-Cysteine + Ammonia + 2-Oxobutanoate (R01001, EC 4.4.1.1). Catalysed by cystathionine gamma-lyase: metB (LHK_00716).
* Methanethiol => L-Methionine. O-Acetyl-L-homoserine + Methanethiol <=> L-Methionine + Acetate (R00651, EC 2.5.1.49). Catalysed by O-acetylhomoserine (thiol)-lyase: metY (LHK_02556).
* 5'-Methylthioadenosine => 5'-S-Methyl-5'-thioinosine. 5'-Methylthioadenosine + H2O <=> 5'-S-Methyl-5'-thioinosine + Ammonia (R09660, EC 3.5.4.31). Catalysed by 5-methylthioadenosine/S-adenosylhomocysteine deaminase: LHK_00952.
* 5'-S-Methyl-5'-thioinosine => S-Methyl-5-thio-D-ribose 1-phosphate. 5'-S-Methyl-5'-thioinosine + Orthophosphate <=> Hypoxanthine + S-Methyl-5-thio-D-ribose 1-phosphate (R09668, EC 2.4.2.44). Catalysed by 5'-methylthioinosine phosphorylase: LHK_02867.
* S-Inosyl-L-homocysteine => S-Adenosyl-L-homocysteine. S-Adenosyl-L-homocysteine + H2O <=> S-Inosyl-L-homocysteine + Ammonia (R00193, EC 3.5.4.28). Catalysed by 5-methylthioadenosine/S-adenosylhomocysteine deaminase: LHK_00952.
* L-Homoserine => O-Acetyl-L-homoserine. Acetyl-CoA + L-Homoserine <=> CoA + O-Acetyl-L-homoserine (R01776, EC 2.3.1.31). Catalysed by homoserine O-acetyltransferase/O-succinyltransferase: metX.
* O-Acetyl-L-homoserine => L-Homocysteine. O-Acetyl-L-homoserine + Hydrogen sulfide <=> L-Homocysteine + Acetate (R01287, EC 2.5.1.49). Catalysed by O-acetylhomoserine (thiol)-lyase: metY.
* O-Acetyl-L-homoserine => L-Homocysteine. O-Acetyl-L-homoserine + Thiosulfate + Thioredoxin + H+ <=> L-Homocysteine + Sulfite + Thioredoxin disulfide + Acetate (R02026). Catalysed by O-acetylhomoserine (thiol)-lyase: metY.
* 2-Oxobutanoate <=> (S)-2-Aminobutanoate. (S)-2-Aminobutanoate + 2-Oxoglutarate <=> 2-Oxobutanoate + L-Glutamate (R10991, EC 2.6.1.42). Catalysed by branched-chain amino acid aminotransferase: ilvE (LHK_02145).
* (S)-2-Aminobutanoate => gamma-L-Glutamyl-L-2-aminobutyrate. ATP + L-Glutamate + (S)-2-Aminobutanoate <=> ADP + Orthophosphate + gamma-L-Glutamyl-L-2-aminobutyrate (R10993, EC 6.3.2.2). Catalysed by glutamate---cysteine ligase: LHK_03085.
* O-Succinyl-L-homoserine => L-Homocysteine. O-Succinyl-L-homoserine + Hydrogen sulfide <=> L-Homocysteine + Succinate (R01288, EC 2.5.1.-). Catalysed by O-succinylhomoserine sulfhydrylase: metZ (LHK_02110).
* L-Cysteine <=> Pyruvate. L-Cysteine + H2O <=> Hydrogen sulfide + Pyruvate + Ammonia (R00782, EC 4.4.1.1, 4.4.1.28). Catalysed by cystathionine gamma-lyase: metB; L-cysteine desulfidase: LHK_02678.
* 3-Sulfino-L-alanine => 3-Sulfinylpyruvate. 3-Sulfino-L-alanine + 2-Oxoglutarate <=> 3-Sulfinylpyruvate + L-Glutamate (R02619, EC 2.6.1.1). Catalysed by aspartate aminotransferase: LHK_01340.
* Mercaptopyruvate => Pyruvate. Mercaptopyruvate + Thioredoxin <=> Hydrogen sulfide + Pyruvate + Thioredoxin disulfide (R03105, EC 2.8.1.2). Catalysed by thiosulfate/3-mercaptopyruvate sulfurtransferase: LHK_00072.
* L-Cysteine <=> Mercaptopyruvate. L-Cysteine + 2-Oxoglutarate <=> Mercaptopyruvate + Glutamate (R00896, EC 2.6.1.1). Catalysed by aspartate aminotransferase: LHK_01340.
* L-Cysteate <=> 3-Sulfopyruvate. L-Cysteate + 2-Oxoglutarate <=> 3-Sulfopyruvate + L-Glutamate (R02433, EC 2.6.1.1). Catalysed by aspartate aminotransferase: LHK_01340.
* L-Cysteine <=> D-Cysteine (R00903, EC 5.1.1.10). Catalysed by amino-acid racemase: LHK_00054.
* L-Cystine => Thiocysteine. L-Cystine + H2O <=> Pyruvate + Ammonia + Thiocysteine (R02408, EC 4.4.1.1). Catalysed by cystathionine gamma-lyase: metB.
* L-Serine => Dehydroalanine. L-Serine <=> Dehydroalanine + H2O (R00590, EC 4.3.1.17). Catalysed by L-serine dehydratase: sda-2 (LHK_02265).
* O-Phospho-L-serine <=> 3-Phosphonooxypyruvate. O-Phospho-L-serine + 2-Oxoglutarate <=> 3-Phosphonooxypyruvate + L-Glutamate (R04173, EC 2.6.1.52). Catalysed by phosphoserine aminotransferase: serC (LHK_01839).
* 3-Phosphonooxypyruvate <=> 3-Phospho-D-glycerate. 3-Phospho-D-glycerate + NAD+ <=> 3-Phosphonooxypyruvate + NADH + H+ (R01513, EC 1.1.1.95). Catalysed by D-3-phosphoglycerate dehydrogenase / 2-oxoglutarate reductase: LHK_02185.
* O-Phospho-L-serine => L-Cysteine. O-Phospho-L-serine + Hydrogen sulfide <=> L-Cysteine + Orthophosphate (R07274, EC 2.5.1.47). Catalysed by cysteine synthase: LHK_00971.
* O-Acetyl-L-serine => S-Sulfo-L-cysteine. O-Acetyl-L-serine + Thiosulfate <=> S-Sulfo-L-cysteine + Acetate (R03132, EC 2.5.1.144). Catalysed by S-sulfo-L-cysteine synthase (O-acetyl-L-serine-dependent): cysM (LHK_01262).
* (2R)-3-Sulfolactate <=> 3-Sulfopyruvate. (2R)-3-Sulfolactate + NAD+ <=> 3-Sulfopyruvate + NADH + H+ (R07136, EC 1.1.1.37). Catalysed by malate dehydrogenase: mdh (LHK_02423).

Name of this pathway: Cysteine and methionine metabolism - Laribacter hongkongensis
KEGG pathway lhk00270
Class: Metabolism > Amino acid metabolism

Cysteine and methionine are sulfur-containing amino acids. Cysteine is synthesized from serine through different pathways in different organism groups. In bacteria and plants, cysteine is converted from serine (via acetylserine) by transfer of hydrogen sulfide. In animals, methionine-derived homocysteine is used as sulfur source and its condensation product with serine (cystathionine) is converted to cysteine. Cysteine is metabolized to pyruvate in multiple routes. Methionine is an essential amino acid, which animals cannot synthesize. In bacteria and plants, methionine is synthesized from aspartate. S-Adenosylmethionine (SAM), synthesized from methionine and ATP, is a methyl group donor in many important transfer reactions including DNA methylation for regulation of gene expression. SAM may also be used to regenerate methionine in the methionine salvage pathway.

Modules complete in this genome:
* Cysteine biosynthesis, serine => cysteine (M00021)
